A KEGG organism pathway
Organism: Crocuta crocuta (spotted hyena) (Eukaryotes > Animals > Mammals > Carnivora)
Projected from a reference pathway through KEGG orthologs, so not all of it need apply to this organism.
Only part of this genome's gene assignments is listed here.

Reaction sequence 1 (genes listed for only part of it)
1) trans,trans-Farnesyl diphosphate => Presqualene diphosphate. 2 trans,trans-Farnesyl diphosphate <=> Diphosphate + Presqualene diphosphate (R00702, EC 2.5.1.21). Catalysed by farnesyl-diphosphate farnesyltransferase: FDFT1 (144244383).
2) Presqualene diphosphate => Squalene. Presqualene diphosphate + NADPH + H+ <=> Diphosphate + Squalene + NADP+ (R02872, EC 2.5.1.21). Catalysed by farnesyl-diphosphate farnesyltransferase: FDFT1.
3) Squalene => (S)-2,3-Epoxysqualene. Squalene + Oxygen + [Reduced NADPH---hemoprotein reductase] <=> (S)-2,3-Epoxysqualene + [Oxidized NADPH---hemoprotein reductase] + H2O (R02874, EC 1.14.14.17). Catalysed by squalene monooxygenase: SQLE (144231705).
4) (S)-2,3-Epoxysqualene <=> Lanosterol (R03199, EC 5.4.99.7). Catalysed by lanosterol synthase: LSS (144224429).
5) Lanosterol => 4,4-Dimethyl-5alpha-cholesta-8,14,24-trien-3beta-ol. Reaction R05640.
6) 4,4-Dimethyl-5alpha-cholesta-8,14,24-trien-3beta-ol => 14-Demethyllanosterol. 14-Demethyllanosterol + NADP+ <=> 4,4-Dimethyl-5alpha-cholesta-8,14,24-trien-3beta-ol + NADPH + H+ (R05639, EC 1.3.1.70). Catalysed by Delta14-sterol reductase: TM7SF2 (144227961); Delta14-sterol reductase (lamin-B receptor): LBR (144244572).
7) 14-Demethyllanosterol => 4alpha-Methylzymosterol-4-carboxylate. 14-Demethyllanosterol + 6 Ferrocytochrome b5 + 3 Oxygen + 6 H+ <=> 4alpha-Methylzymosterol-4-carboxylate + 6 Ferricytochrome b5 + 4 H2O (R07509, EC 1.14.18.9). Catalysed by methylsterol monooxygenase: MSMO1 (144222236).
8) 4alpha-Methylzymosterol-4-carboxylate => 3-Keto-4-methylzymosterol. 4alpha-Methylzymosterol-4-carboxylate + NADP+ <=> 3-Keto-4-methylzymosterol + NADPH + H+ + CO2 (R07494, EC 1.1.1.170). Catalysed by sterol-4alpha-carboxylate 3-dehydrogenase (decarboxylating): NSDHL (144226849).
9) 3-Keto-4-methylzymosterol => 4alpha-Methylzymosterol. Reaction R07495.
10) 4alpha-Methylzymosterol => 4alpha-Carboxy-5alpha-cholesta-8,24-dien-3beta-ol. 4alpha-Methylzymosterol + 6 Ferrocytochrome b5 + 3 Oxygen + 6 H+ <=> 4alpha-Carboxy-5alpha-cholesta-8,24-dien-3beta-ol + 6 Ferricytochrome b5 + 4 H2O (R12403, EC 1.14.18.9). Catalysed by methylsterol monooxygenase: MSMO1.
11) 4alpha-Carboxy-5alpha-cholesta-8,24-dien-3beta-ol => Zymosterone. 4alpha-Carboxy-5alpha-cholesta-8,24-dien-3beta-ol + NADP+ <=> Zymosterone + NADPH + H+ + CO2 (R12404, EC 1.1.1.170). Catalysed by sterol-4alpha-carboxylate 3-dehydrogenase (decarboxylating): NSDHL.
12) Zymosterone => Zymosterol. Reaction R12405.
13) Zymosterol <=> 5alpha-Cholest-8-en-3beta-ol. Zymosterol + NADPH + H+ <=> 5alpha-Cholest-8-en-3beta-ol + NADP+ (R07498, EC 1.3.1.72). Catalysed by Delta24-sterol reductase: DHCR24 (144244406).
14) 5alpha-Cholest-8-en-3beta-ol => Lathosterol. Lathosterol <=> 5alpha-Cholest-8-en-3beta-ol (R03353, EC 5.3.3.5). Catalysed by cholestenol Delta-isomerase: EBP (144222446).
15) Lathosterol => 7-Dehydrocholesterol. Lathosterol + 2 Ferrocytochrome b5 + Oxygen + 2 H+ <=> 7-Dehydrocholesterol + 2 Ferricytochrome b5 + 2 H2O (R07215, EC 1.14.19.20). Catalysed by Delta7-sterol 5-desaturase: SC5D (144241946).
16) 7-Dehydrocholesterol => Cholesterol. Cholesterol + NAD+ <=> 7-Dehydrocholesterol + NADH + H+ (R01451, EC 1.3.1.21). Catalysed by 7-dehydrocholesterol reductase: DHCR7 (144224354). Alternatively: Cholesterol + NADP+ <=> 7-Dehydrocholesterol + NADPH + H+ (R01456, EC 1.3.1.21). Catalysed by 7-dehydrocholesterol reductase: DHCR7.

Further reactions
4alpha-Methyl-5alpha-ergosta-8,14,24(28)-trien-3beta-ol => 4alpha-Methylfecosterol. 4alpha-Methyl-5alpha-ergosta-8,14,24(28)-trien-3beta-ol + NADPH + H+ <=> 4alpha-Methylfecosterol + NADP+ (R07483, EC 1.3.1.70). Catalysed by Delta14-sterol reductase: TM7SF2.
4alpha-Methylfecosterol <=> 24-Methylenelophenol (R07484, EC 5.3.3.5). Catalysed by cholestenol Delta-isomerase: EBP.
Delta7-Avenasterol => 5-Dehydroavenasterol. Delta7-Avenasterol + 2 Ferrocytochrome b5 + Oxygen + 2 H+ <=> 5-Dehydroavenasterol + 2 Ferricytochrome b5 + 2 H2O (R07486, EC 1.14.19.20). Catalysed by Delta7-sterol 5-desaturase: SC5D.
5-Dehydroavenasterol <=> Isofucosterol (R07487, EC 1.3.1.21). Catalysed by 7-dehydrocholesterol reductase: DHCR7.
Isofucosterol => beta-Sitosterol. Isofucosterol + NADPH + H+ <=> beta-Sitosterol + NADP+ (R07488, EC 1.3.1.-). Catalysed by Delta24-sterol reductase: DHCR24.
Episterol => 5-Dehydroepisterol. Episterol + 2 Ferrocytochrome b5 + Oxygen + 2 H+ <=> 5-Dehydroepisterol + 2 Ferricytochrome b5 + 2 H2O (R07491, EC 1.14.19.20). Catalysed by Delta7-sterol 5-desaturase: SC5D.
5-Dehydroepisterol <=> 24-Methylenecholesterol (R07492, EC 1.3.1.21). Catalysed by 7-dehydrocholesterol reductase: DHCR7.
24-Methylenecholesterol => Campesterol. 24-Methylenecholesterol + NADPH + H+ <=> Campesterol + NADP+ (R07493, EC 1.3.1.-). Catalysed by Delta24-sterol reductase: DHCR24.
Calcidiol => Calcitriol. Calcidiol + 2 Reduced adrenal ferredoxin + 2 H+ + Oxygen <=> Calcitriol + Oxidized adrenal ferredoxin + H2O (R03610, EC 1.14.15.18). Catalysed by calcidiol 1-monooxygenase (25-hydroxyvitamin D3 1alpha-hydroxylase): CYP27B1 (144226141).
Episterol => 5,7,24(28)-Ergostatrienol. Episterol + 2 Ferrocytochrome b5 + Oxygen + 2 H+ <=> 5,7,24(28)-Ergostatrienol + 2 Ferricytochrome b5 + 2 H2O (R07505). Catalysed by Delta7-sterol 5-desaturase: SC5D.
24-Methylenecholesterol => 24-epi-Campesterol. 24-Methylenecholesterol + NADPH + H+ <=> 24-epi-Campesterol + NADP+ (R11096, EC 1.3.1.-). Catalysed by Delta24-sterol reductase: DHCR24.
Lanosterol <=> 24,25-Dihydrolanosterol. Lanosterol + NADPH + H+ <=> 24,25-Dihydrolanosterol + NADP+ (R03689, EC 1.3.1.72). Catalysed by Delta24-sterol reductase: DHCR24.
14-Demethyllanosterol <=> 4,4-Dimethyl-5alpha-cholesta-8-en-3beta-ol. 14-Demethyllanosterol + NADPH + H+ <=> 4,4-Dimethyl-5alpha-cholesta-8-en-3beta-ol + NADP+ (R07499, EC 1.3.1.72). Catalysed by Delta24-sterol reductase: DHCR24.
Zymosterol <=> 5alpha-Cholesta-7,24-dien-3beta-ol (R04804, EC 5.3.3.5). Catalysed by cholestenol Delta-isomerase: EBP.
7-Dehydrodesmosterol <=> 7-Dehydrocholesterol. 7-Dehydrodesmosterol + NADPH + H+ <=> 7-Dehydrocholesterol + NADP+ (R07507, EC 1.3.1.72). Catalysed by Delta24-sterol reductase: DHCR24.
Lathosterol <=> 5alpha-Cholesta-7,24-dien-3beta-ol. Lathosterol + NADP+ <=> 5alpha-Cholesta-7,24-dien-3beta-ol + NADPH + H+ (R05703, EC 1.3.1.72). Catalysed by Delta24-sterol reductase: DHCR24.
Cholesterol <=> Desmosterol. Cholesterol + NADP+ <=> Desmosterol + H+ + NADPH (R01457, EC 1.3.1.72). Catalysed by Delta24-sterol reductase: DHCR24.
Cholesterol ester => Cholesterol. Cholesterol ester + H2O <=> Cholesterol + Fatty acid (R01462, EC 3.1.1.13). Catalysed by lysosomal acid lipase/cholesteryl ester hydrolase: LIPA (144221416); bile salt-stimulated lipase: CEL (144235070).
Calcidiol => Secalciferol. Calcidiol + 2 Reduced adrenal ferredoxin + 2 H+ + Oxygen <=> Secalciferol + 2 Oxidized adrenal ferredoxin + H2O (R09516, EC 1.14.15.16). Catalysed by vitamin D3 24-hydroxylase: CYP24A1 (144243334).
Calcitriol => Calcitetrol. Calcitriol + 2 Reduced adrenal ferredoxin + 2 H+ + Oxygen <=> Calcitetrol + 2 Oxidized adrenal ferredoxin + H2O (R09515, EC 1.14.15.16). Catalysed by vitamin D3 24-hydroxylase: CYP24A1.

This pathway is Steroid biosynthesis - Crocuta crocuta (spotted hyena).
KEGG pathway ccru00100
Class: Metabolism > Lipid metabolism
